Organism: Solanum tuberosum
Source: MapMan bin assignment (PLAZA 5.0)

Pseudouridine synthase component Nap57/CBF5 (1):
LOC102596957

Core component Gar1 (1):
- LOC102586015 (putative H/ACA ribonucleoprotein complex subunit 1-like protein 1)

Core component Nop10 (2):
- LOC102579299 (H/ACA ribonucleoprotein complex subunit 3-like protein)
- LOC102595894 (H/ACA ribonucleoprotein complex subunit 3-like protein)

Non-core component Nhp2/Naf1 (1):
- LOC102578573 (H/ACA ribonucleoprotein complex non-core subunit NAF1)

MapMan bin: Protein biosynthesis > ribosome biogenesis > rRNA biosynthesis > post-transcriptional rRNA modification > pseudouridylation > H/ACA small nucleolar ribonucleoprotein (snoRNP) rRNA pseudouridylation complex
Identifier: 17.1.1.2.2.1
Parent bin: Protein biosynthesis > ribosome biogenesis > rRNA biosynthesis > post-transcriptional rRNA modification > pseudouridylation
Child terms with annotated genes: Protein biosynthesis > ribosome biogenesis > rRNA biosynthesis > post-transcriptional rRNA modification > pseudouridylation > H/ACA small nucleolar ribonucleoprotein (snoRNP) rRNA pseudouridylation complex > pseudouridine synthase component Nap57/CBF5 (1); Protein biosynthesis > ribosome biogenesis > rRNA biosynthesis > post-transcriptional rRNA modification > pseudouridylation > H/ACA small nucleolar ribonucleoprotein (snoRNP) rRNA pseudouridylation complex > core component Gar1 (1); Protein biosynthesis > ribosome biogenesis > rRNA biosynthesis > post-transcriptional rRNA modification > pseudouridylation > H/ACA small nucleolar ribonucleoprotein (snoRNP) rRNA pseudouridylation complex > core component Nop10 (2); Protein biosynthesis > ribosome biogenesis > rRNA biosynthesis > post-transcriptional rRNA modification > pseudouridylation > H/ACA small nucleolar ribonucleoprotein (snoRNP) rRNA pseudouridylation complex > non-core component Nhp2/Naf1 (1)
